MapMan bin: RNA processing > RNA surveillance > exosome complex > associated co-factor activities > Nuclear Exosome Targeting (NEXT) activation complex
Species: Setaria viridis
Database: MapMan bin assignment (PLAZA 5.0)
Identifier: 16.4.1.2.3
Parent bin: RNA processing > RNA surveillance > exosome complex > associated co-factor activities
Child terms with annotated genes: RNA processing > RNA surveillance > exosome complex > associated co-factor activities > Nuclear Exosome Targeting (NEXT) activation complex > RNA helicase component MTR4/HEN2 (2); RNA processing > RNA surveillance > exosome complex > associated co-factor activities > Nuclear Exosome Targeting (NEXT) activation complex > component RBM7 (2); RNA processing > RNA surveillance > exosome complex > associated co-factor activities > Nuclear Exosome Targeting (NEXT) activation complex > component ZCCHC8 (1)

RNA processing > RNA surveillance > exosome complex > associated co-factor activities > Nuclear Exosome Targeting (NEXT) activation complex > RNA helicase component MTR4/HEN2 (2):
- LOC117866550 (DExH-box ATP-dependent RNA helicase DExH10)
- LOC117851890 (DExH-box ATP-dependent RNA helicase DExH9)

RNA processing > RNA surveillance > exosome complex > associated co-factor activities > Nuclear Exosome Targeting (NEXT) activation complex > component RBM7 (2):
- LOC117849602 (uncharacterized LOC117849602)
- LOC117854538 (uncharacterized LOC117854538)

RNA processing > RNA surveillance > exosome complex > associated co-factor activities > Nuclear Exosome Targeting (NEXT) activation complex > component ZCCHC8 (1):
LOC117858015
